RNA polymerase - Alienimonas californiensis
KEGG pathway acaf03020
Organism: Alienimonas californiensis (Prokaryotes > Bacteria > Planctomycetota > Alienimonas)
The steps and any description are KEGG's general ones. This genome's genes are matched to them by orthology.
Class: Genetic Information Processing > Transcription

[Genes]
  rpoB (CA12_17530): DNA-directed RNA polymerase subunit beta [K03043; EC 2.7.7.6]
  rpoC (CA12_17550): DNA-directed RNA polymerase subunit beta' [K03046; EC 2.7.7.6]
  rpoA_2 (CA12_21520): DNA-directed RNA polymerase subunit alpha [K03040; EC 2.7.7.6]
  rpoZ (CA12_39810): DNA-directed RNA polymerase subunit omega [K03060; EC 2.7.7.6]
